AMP biosynthesis via salvage pathway in Vreelandella zhuhanensis

Class: Purine metabolism. Proteins placed by automatic annotation (unreviewed entries).

Sub-pathway: AMP from ADP
Step 1 of 1: adenylate kinase (EC 2.7.4.3). Genes: adk (GPM19_11080, A0A7X3H1C6)
  AMP + ATP = 2 ADP [RHEA:12973]

Sub-pathway: AMP from adenine
Step 1 of 1: adenine phosphoribosyltransferase (EC 2.4.2.7). Genes: apt (GPM19_08685, A0A7X3H274)
  AMP + diphosphate = 5-phospho-alpha-D-ribose 1-diphosphate + adenine [RHEA:16609]
